# Vesicle trafficking > post-Golgi trafficking > target membrane fusion > membrane fusion complexes > R-type SNARE longin components > SEC22-group component

Organism: Panicum hallii
Source: MapMan bin assignment (PLAZA 5.0)

Genes assigned to this bin (2):
- Pahal.5G268600
- Pahal.5G535600

Identifier: 22.3.5.1.5.3
Parent bin: Vesicle trafficking > post-Golgi trafficking > target membrane fusion > membrane fusion complexes > R-type SNARE longin components
